L-ascorbate biosynthesis I (L-galactose pathway)

Organism: Mimulus guttatus
Source: MguttatusCyc enzyme list, placed on PMN pathways by enzyme name (computationally predicted pathway/genome database)

Steps:
1. β-D-fructofuranose 6-phosphate <=> D-mannopyranose 6-phosphate (EC 5.3.1.8; MANNPISOM-RXN)
   enzyme: mannose-6-phosphate isomerase, encoded by Migut.L00324, Migut.H00220
2. D-mannopyranose 6-phosphate => α-D-mannose 1-phosphate (EC 5.4.2.8; PHOSMANMUT-RXN)
   enzyme: phosphomannomutase, encoded by Migut.E00441, Migut.N01427, Migut.F01983
3. H+ + α-D-mannose 1-phosphate + GTP => GDP-α-D-mannose + diphosphate (EC 2.7.7.13; 2.7.7.13-RXN)
   enzyme: mannose-1-phosphate guanylyltransferase, encoded by Migut.O00005, Migut.H00172, Migut.H02120, Migut.I00059, Migut.F00743
4. GDP-α-D-mannose <=> GDP-β-L-galactose (EC 5.1.3.18; RXN-1882)
   enzyme: GDP-D-mannose:GDP-L-gulose epimerase, encoded by Migut.N00226, Migut.G00395
5. GDP-β-L-galactose + phosphate => H+ + GDP + β-L-galactose 1-phosphate (EC 2.7.7.69; RXNQT-4141)
   enzyme: GDP-L-galactose phosphorylase, encoded by Migut.M01727, Migut.H01803
6. β-L-galactose 1-phosphate + H2O => L-galactopyranose + phosphate (EC 3.1.3.93; RXNQT-4142)
   enzyme: L-galactose 1-phosphate phosphatase, encoded by Migut.K01249, Migut.B00208, Migut.M01412, Migut.H01612
7. L-galactopyranose + NAD+ => H+ + L-galactono-1,4-lactone + NADH (EC 1.1.1.316; RXN-1884)
   enzyme: L-galactose dehydrogenase, encoded by Migut.B00506
8. 2 oxidized c-type cytochrome + L-galactono-1,4-lactone => L-ascorbate + 2 reduced c-type cytochrome + 3 H+ (EC 1.3.2.3; GALACTONOLACTONE-DEHYDROGENASE-RXN)
   enzyme: L-galactono-1,4-lactone dehydrogenase, encoded by Migut.J01682

Genes (20): Migut.L00324, Migut.H00220, Migut.E00441, Migut.N01427, Migut.F01983, Migut.O00005, Migut.H00172, Migut.H02120, Migut.I00059, Migut.F00743, Migut.N00226, Migut.G00395, Migut.M01727, Migut.H01803, Migut.K01249, Migut.B00208, Migut.M01412, Migut.H01612, Migut.B00506, Migut.J01682

Identifier: PWY-882
Synonyms: vitamin C biosynthesis; ascorbic acid biosynthesis; L-ascorbic acid biosynthesis I; Smirnoff-Wheeler pathway
Pathway class: Ascorbate Biosynthesis
Evidence in the reference record: computational

Summary (from the reference record of this pathway):
Ascorbate (vitamin C) is an important antioxidant and an enzyme cofactor. Higher plants and higher animals (but not humans) can synthesize ascorbate. Plants provide the major dietary vitamin C source for humans. The plant ascorbate biosynthesis pathways have only been recently proposed. They differ from what was found in mammals. About the different routes of ascorbate biosynthesis in plants: The existence of alternative routes in plants and the contribution of each route to ascorbate biosynthesis in vivo have been under debate. Wheeler et al originally proposed a so called linear L-galactose pathway (depicted here) that will require PMI (phosphomannose isomerase), PMM (phosphomannomutase) and VTC1 (GDP-D-mannose pyrophosphorylase) among the others [PMID 9620799]. The failure of detecting PMI activity in many plants in the past has prompted the search for alternative routes and the subsequent proposal of the L-gulose pathway (see L-ascorbate biosynthesis II (plants, L-gulose pathway)) [PMID 12954627], VTC2 cycle (see VTC2 cycle) [PMID 17485667], and extended VTC2 cycle (see extended VTC2 cycle) [PMID 17950389]. However, the recent detection of PMI activity in Arabidopsis, the lower ascorbate contents observed in a PMI silencing line of tobacco, and conversely the higher ascorbate contents obtained in a PMI over-expressing line, and the lower ascorbate levels in the Arabidopsis VTC1 mutants all argue in favor of the linear L-galactose pathway (reviewed in [PMID 18824398]). Another controversial is on VTC2/VTC5. Two activities of VTC2 have been reported, GDP-L-galactose phosphorylase and GDP-L-galactose: hexose-1-P guanylyltransferase. One study suggested the major activity of VTC2 being the guanylyltransferase activity [PMID 17485667], whereas another study suggested phosphorylase being the major activity of VTC2 [PMID 17462988]. The guanylyltransferase activity is critical for the VTC2 cycle and the extended VTC2 cycle. Nonetheless, both activities lead to the formation of L-galactose-1-P, an intermediate in the L-galactose pathway. Arabidopsis double mutants of VTC2/VTC5 are seedling lethal, which can be rescued by supplementation with L-galactose [PMID 17877701]. It demonstrates that the L-galactose pathway is a critical source of ascorbate, at least in Arabidopsis. The extended VTC2 cycle, includes an extra yet unidentified enzyme in comparison with the VTC2 cycle. The putative GDP-D-mannose 2"-epimerase catalyzes the reversible conversion of GDP-D-glucose to GDP-D-mannose. GDP-D-glucose, that can be formed by VTC2, strongly inhibits the GDP-D-mannose 3",5"-epimerase, another enzyme in the VTC2 cycle. Thus, the conversion of the "toxic" GDP-D-glucose by the extended VTC2 cycle puts the pathway in favor over the original VTC2 cycle (reviewed in [PMID 17950389]). In addition, the extended VTC2 cycle can make direct use of D-glucose-1-P which is derived from photosynthesis. The intermediate GDP-sugars in ascorbate biosynthesis are also substrates for cell wall polysaccharides and protein glycosylation. Regulation of ascorbate biosynthesis: Ascorabte biosynthesis is regulated at multiple levels (reviewed in [PMID 18824398]). Jasmonates, which have been shown to increase ascorbate levels in Arabidopsis, were found to induce expression of several genes in the ascorbate biosynthesis pathway, including VTC1, GME (GDP-D-mannose 3",5"-epimerase), and VTC2/VTC5. In addition, VTC2/VTC5, VTC4 (L-galactose-1-P phosphatase), and L-galactono-1,4-lactone dehydrogenase which catalyzes the last step of the L-galactose pathway, were shown regulated by light. The enzyme activity of GME was found under feedback inhibition. Feedback inhibition of VTC2, not at the enzyme activity level, were indicated at the transcriptional level. Experiments with Arabidopsis cell suspension culture indicate that the rate limiting step in ascorbate biosynthesis occurs between D-mannose and L-galactose [PMID 10517845, 16413588]. GME possibly catalyzes the rate limiting step in this pathway [PMID 16413588].
